# Coenzyme metabolism > pyridoxalphosphate biosynthesis > salvage biosynthetic pathway

Organism: Glycine max
Source: MapMan bin assignment (PLAZA 5.0)

Coenzyme metabolism > pyridoxalphosphate biosynthesis > salvage biosynthetic pathway > pyridoxal kinase (SNO1/SOS4) (2):
- LOC100811288 (pyridoxal kinase)
- LOC732558 (pyridoxal kinase)

Identifier: 7.7.2
Parent bin: Coenzyme metabolism > pyridoxalphosphate biosynthesis
Child terms with annotated genes: Coenzyme metabolism > pyridoxalphosphate biosynthesis > salvage biosynthetic pathway > pyridoxal kinase (SNO1/SOS4) (2)
